Organism: Veillonella seminalis ACS-216-V-Col6b. Proteins placed by automatic annotation (unreviewed entries).

Sub-pathway: D-ribose 5-phosphate from beta-D-ribopyranose
Step 1 of 2: D-ribose pyranase (EC 5.4.99.62). Genes: rbsD (HMPREF9282_00865, K9D434)
  beta-D-ribopyranose = beta-D-ribofuranose [RHEA:25432]
Step 2 of 2: ribokinase (EC 2.7.1.15). Genes: rbsK (HMPREF9282_00866, K9D3B6)
  D-ribose + ATP = D-ribose 5-phosphate + ADP + H(+) [RHEA:13697]

Pathway: D-ribose degradation (carbohydrate metabolism) in Veillonella seminalis ACS-216-V-Col6b.
